# BGIOSGA005085 targets

Organism: Oryza sativa Indica Group
Source: PlantRegMap
Method: promoter scan with the factor's binding motif, no further support

Genes with the motif in their promoter (1700):
BGIOSGA000045, BGIOSGA000047, BGIOSGA000050, BGIOSGA000052, BGIOSGA000144, BGIOSGA000163, BGIOSGA000176, BGIOSGA000187, BGIOSGA000188, BGIOSGA000192, BGIOSGA000228, BGIOSGA000239, BGIOSGA000243, BGIOSGA000244, BGIOSGA000246, BGIOSGA000276, BGIOSGA000277, BGIOSGA000311, BGIOSGA000319, BGIOSGA000328, BGIOSGA000333, BGIOSGA000366, BGIOSGA000371, BGIOSGA000380, BGIOSGA000385,
BGIOSGA000387, BGIOSGA000420, BGIOSGA000425, BGIOSGA000429, BGIOSGA000438, BGIOSGA000470, BGIOSGA000475, BGIOSGA000531, BGIOSGA000573, BGIOSGA000596, BGIOSGA000597, BGIOSGA000630, BGIOSGA000643, BGIOSGA000651, BGIOSGA000703, BGIOSGA000744, BGIOSGA000750, BGIOSGA000766, BGIOSGA000827, BGIOSGA000858, BGIOSGA000861, BGIOSGA000884, BGIOSGA000943, BGIOSGA000961, BGIOSGA001055,
BGIOSGA001073, BGIOSGA001099, BGIOSGA001111, BGIOSGA001123, BGIOSGA001127, BGIOSGA001160, BGIOSGA001194, BGIOSGA001201, BGIOSGA001207, BGIOSGA001232, BGIOSGA001272, BGIOSGA001281, BGIOSGA001317, BGIOSGA001323, BGIOSGA001324, BGIOSGA001359, BGIOSGA001371, BGIOSGA001373, BGIOSGA001417, BGIOSGA001448, BGIOSGA001453, BGIOSGA001465, BGIOSGA001467, BGIOSGA001478, BGIOSGA001506,
BGIOSGA001546, BGIOSGA001559, BGIOSGA001561, BGIOSGA001562, BGIOSGA001612, BGIOSGA001710, BGIOSGA001733, BGIOSGA001747, BGIOSGA001752, BGIOSGA001754, BGIOSGA001762, BGIOSGA001764, BGIOSGA001766, BGIOSGA001810, BGIOSGA001814, BGIOSGA001822, BGIOSGA001829, BGIOSGA001898, BGIOSGA001916, BGIOSGA001931, BGIOSGA001935, BGIOSGA001954, BGIOSGA001966, BGIOSGA001973, BGIOSGA002005,
BGIOSGA002054, BGIOSGA002075, BGIOSGA002093, BGIOSGA002106, BGIOSGA002119, BGIOSGA002158, BGIOSGA002172, BGIOSGA002189, BGIOSGA002191, BGIOSGA002193, BGIOSGA002209, BGIOSGA002213, BGIOSGA002214, BGIOSGA002217, BGIOSGA002256, BGIOSGA002260, BGIOSGA002308, BGIOSGA002347, BGIOSGA002358, BGIOSGA002360, BGIOSGA002361, BGIOSGA002362, BGIOSGA002379, BGIOSGA002387, BGIOSGA002399,
BGIOSGA002418, BGIOSGA002425, BGIOSGA002431, BGIOSGA002432, BGIOSGA002448, BGIOSGA002493, BGIOSGA002498, BGIOSGA002508, BGIOSGA002563, BGIOSGA002587, BGIOSGA002590, BGIOSGA002598, BGIOSGA002618, BGIOSGA002623, BGIOSGA002663, BGIOSGA002668, BGIOSGA002691, BGIOSGA002693, BGIOSGA002707, BGIOSGA002717, BGIOSGA002737, BGIOSGA002772, BGIOSGA002793, BGIOSGA002822, BGIOSGA002823,
BGIOSGA002824, BGIOSGA002826, BGIOSGA002910, BGIOSGA002918, BGIOSGA002938, BGIOSGA002998, BGIOSGA003036, BGIOSGA003077, BGIOSGA003103, BGIOSGA003117, BGIOSGA003139, BGIOSGA003151, BGIOSGA003152, BGIOSGA003167, BGIOSGA003211, BGIOSGA003218, BGIOSGA003240, BGIOSGA003241, BGIOSGA003244, BGIOSGA003253, BGIOSGA003384, BGIOSGA003394, BGIOSGA003415, BGIOSGA003417, BGIOSGA003476,
BGIOSGA003522, BGIOSGA003530, BGIOSGA003629, BGIOSGA003687, BGIOSGA003695, BGIOSGA003714, BGIOSGA003726, BGIOSGA003727, BGIOSGA003766, BGIOSGA003768, BGIOSGA003889, BGIOSGA003909, BGIOSGA003959, BGIOSGA003960, BGIOSGA003963, BGIOSGA003972, BGIOSGA004008, BGIOSGA004019, BGIOSGA004028, BGIOSGA004062, BGIOSGA004081, BGIOSGA004084, BGIOSGA004086, BGIOSGA004139, BGIOSGA004161,
BGIOSGA004192, BGIOSGA004211, BGIOSGA004392, BGIOSGA004420, BGIOSGA004450, BGIOSGA004478, BGIOSGA004513, BGIOSGA004515, BGIOSGA004518, BGIOSGA004520, BGIOSGA004540, BGIOSGA004541, BGIOSGA004544, BGIOSGA004550, BGIOSGA004561, BGIOSGA004663, BGIOSGA004740, BGIOSGA004779, BGIOSGA004831, BGIOSGA004880, BGIOSGA004882, BGIOSGA004903, BGIOSGA004910, BGIOSGA004924, BGIOSGA004933,
BGIOSGA004944, BGIOSGA004945, BGIOSGA004966, BGIOSGA004980, BGIOSGA004992, BGIOSGA005027, BGIOSGA005054, BGIOSGA005063, BGIOSGA005078, BGIOSGA005115, BGIOSGA005119, BGIOSGA005141, BGIOSGA005145, BGIOSGA005181, BGIOSGA005183, BGIOSGA005239, BGIOSGA005268, BGIOSGA005319, BGIOSGA005323, BGIOSGA005340, BGIOSGA005343, BGIOSGA005360, BGIOSGA005384, BGIOSGA005391, BGIOSGA005425,
BGIOSGA005433, BGIOSGA005446, BGIOSGA005480, BGIOSGA005518, BGIOSGA005527, BGIOSGA005544, BGIOSGA005548, BGIOSGA005572, BGIOSGA005599, BGIOSGA005606, BGIOSGA005631, BGIOSGA005670, BGIOSGA005705, BGIOSGA005760, BGIOSGA005766, BGIOSGA005767, BGIOSGA005779, BGIOSGA005792, BGIOSGA005822, BGIOSGA005845, BGIOSGA005857, BGIOSGA005995, BGIOSGA006004, BGIOSGA006007, BGIOSGA006009,
BGIOSGA006028, BGIOSGA006086, BGIOSGA006134, BGIOSGA006149, BGIOSGA006184, BGIOSGA006200, BGIOSGA006201, BGIOSGA006207, BGIOSGA006239, BGIOSGA006251, BGIOSGA006253, BGIOSGA006259, BGIOSGA006261, BGIOSGA006265, BGIOSGA006272, BGIOSGA006279, BGIOSGA006328, BGIOSGA006348, BGIOSGA006367, BGIOSGA006377, BGIOSGA006386, BGIOSGA006387, BGIOSGA006395, BGIOSGA006404, BGIOSGA006405,
BGIOSGA006429, BGIOSGA006451, BGIOSGA006521, BGIOSGA006544, BGIOSGA006572, BGIOSGA006587, BGIOSGA006622, BGIOSGA006687, BGIOSGA006700, BGIOSGA006708, BGIOSGA006738, BGIOSGA006753, BGIOSGA006776, BGIOSGA006777, BGIOSGA006855, BGIOSGA006860, BGIOSGA006874, BGIOSGA006917, BGIOSGA006920, BGIOSGA006924, BGIOSGA006928, BGIOSGA006940, BGIOSGA006960, BGIOSGA006997, BGIOSGA007017,
BGIOSGA007031, BGIOSGA007093, BGIOSGA007097, BGIOSGA007157, BGIOSGA007169, BGIOSGA007252, BGIOSGA007283, BGIOSGA007302, BGIOSGA007347, BGIOSGA007406, BGIOSGA007410, BGIOSGA007418, BGIOSGA007429, BGIOSGA007472, BGIOSGA007480, BGIOSGA007487, BGIOSGA007489, BGIOSGA007490, BGIOSGA007492, BGIOSGA007516, BGIOSGA007528, BGIOSGA007532, BGIOSGA007538, BGIOSGA007620, BGIOSGA007623,
BGIOSGA007656, BGIOSGA007673, BGIOSGA007713, BGIOSGA007767, BGIOSGA007785, BGIOSGA007807, BGIOSGA007882, BGIOSGA008028, BGIOSGA008101, BGIOSGA008158, BGIOSGA008184, BGIOSGA008189, BGIOSGA008198, BGIOSGA008199, BGIOSGA008215, BGIOSGA008218, BGIOSGA008225, BGIOSGA008237, BGIOSGA008288, BGIOSGA008308, BGIOSGA008331, BGIOSGA008332, BGIOSGA008364, BGIOSGA008385, BGIOSGA008395,
BGIOSGA008416, BGIOSGA008426, BGIOSGA008434, BGIOSGA008440, BGIOSGA008446, BGIOSGA008454, BGIOSGA008473, BGIOSGA008480, BGIOSGA008491, BGIOSGA008521, BGIOSGA008542, BGIOSGA008550, BGIOSGA008674, BGIOSGA008687, BGIOSGA008709, BGIOSGA008720, BGIOSGA008766, BGIOSGA008775, BGIOSGA008870, BGIOSGA009004, BGIOSGA009026, BGIOSGA009050, BGIOSGA009090, BGIOSGA009102, BGIOSGA009137,
BGIOSGA009171, BGIOSGA009188, BGIOSGA009204, BGIOSGA009210, BGIOSGA009231, BGIOSGA009241, BGIOSGA009277, BGIOSGA009297, BGIOSGA009302, BGIOSGA009429, BGIOSGA009462, BGIOSGA009502, BGIOSGA009508, BGIOSGA009509, BGIOSGA009572, BGIOSGA009580, BGIOSGA009583, BGIOSGA009587, BGIOSGA009638, BGIOSGA009679, BGIOSGA009701, BGIOSGA009712, BGIOSGA009724, BGIOSGA009739, BGIOSGA009779,
BGIOSGA009784, BGIOSGA009814, BGIOSGA009833, BGIOSGA009895, BGIOSGA009903, BGIOSGA009918, BGIOSGA009923, BGIOSGA010002, BGIOSGA010009, BGIOSGA010045, BGIOSGA010048, BGIOSGA010059, BGIOSGA010078, BGIOSGA010081, BGIOSGA010082, BGIOSGA010086, BGIOSGA010089, BGIOSGA010112, BGIOSGA010120, BGIOSGA010149, BGIOSGA010154, BGIOSGA010171, BGIOSGA010194, BGIOSGA010195, BGIOSGA010221,
BGIOSGA010253, BGIOSGA010273, BGIOSGA010305, BGIOSGA010349, BGIOSGA010397, BGIOSGA010436, BGIOSGA010457, BGIOSGA010507, BGIOSGA010515, BGIOSGA010579, BGIOSGA010581, BGIOSGA010647, BGIOSGA010685, BGIOSGA010704, BGIOSGA010717, BGIOSGA010726, BGIOSGA010749, BGIOSGA010761, BGIOSGA010770, BGIOSGA010777, BGIOSGA010789, BGIOSGA010811, BGIOSGA010819, BGIOSGA010854, BGIOSGA010862,
BGIOSGA010875, BGIOSGA010885, BGIOSGA010890, BGIOSGA010915, BGIOSGA010942, BGIOSGA010951, BGIOSGA010989, BGIOSGA011022, BGIOSGA011040, BGIOSGA011080, BGIOSGA011127, BGIOSGA011162, BGIOSGA011166, BGIOSGA011246, BGIOSGA011267, BGIOSGA011274, BGIOSGA011303, BGIOSGA011312, BGIOSGA011315, BGIOSGA011321, BGIOSGA011335, BGIOSGA011371, BGIOSGA011372, BGIOSGA011381, BGIOSGA011407,
BGIOSGA011419, BGIOSGA011434, BGIOSGA011488, BGIOSGA011501, BGIOSGA011519, BGIOSGA011537, BGIOSGA011568, BGIOSGA011582, BGIOSGA011603, BGIOSGA011630, BGIOSGA011701, BGIOSGA011702, BGIOSGA011743, BGIOSGA011747, BGIOSGA011751, BGIOSGA011771, BGIOSGA011898, BGIOSGA011932, BGIOSGA011946, BGIOSGA011947, BGIOSGA011960, BGIOSGA011967, BGIOSGA012004, BGIOSGA012009, BGIOSGA012020,
BGIOSGA012053, BGIOSGA012099, BGIOSGA012103, BGIOSGA012113, BGIOSGA012145, BGIOSGA012155, BGIOSGA012162, BGIOSGA012165, BGIOSGA012212, BGIOSGA012245, BGIOSGA012246, BGIOSGA012312, BGIOSGA012348, BGIOSGA012381, BGIOSGA012395, BGIOSGA012396, BGIOSGA012407, BGIOSGA012411, BGIOSGA012421, BGIOSGA012450, BGIOSGA012457, BGIOSGA012464, BGIOSGA012475, BGIOSGA012513, BGIOSGA012572,
BGIOSGA012583, BGIOSGA012601, BGIOSGA012607, BGIOSGA012615, BGIOSGA012643, BGIOSGA012652, BGIOSGA012718, BGIOSGA012735, BGIOSGA012803, BGIOSGA012855, BGIOSGA012863, BGIOSGA012890, BGIOSGA012909, BGIOSGA012915, BGIOSGA012943, BGIOSGA013004, BGIOSGA013039, BGIOSGA013061, BGIOSGA013181, BGIOSGA013183, BGIOSGA013215, BGIOSGA013291, BGIOSGA013344, BGIOSGA013363, BGIOSGA013368,
BGIOSGA013411, BGIOSGA013431, BGIOSGA013435, BGIOSGA013444, BGIOSGA013458, BGIOSGA013460, BGIOSGA013526, BGIOSGA013530, BGIOSGA013550, BGIOSGA013644, BGIOSGA013664, BGIOSGA013700, BGIOSGA013727, BGIOSGA013767, BGIOSGA013787, BGIOSGA013799, BGIOSGA013800, BGIOSGA013801, BGIOSGA013820, BGIOSGA013852, BGIOSGA013878, BGIOSGA013948, BGIOSGA013951, BGIOSGA013954, BGIOSGA013996,
BGIOSGA013997, BGIOSGA014050, BGIOSGA014088, BGIOSGA014099, BGIOSGA014103, BGIOSGA014165, BGIOSGA014169, BGIOSGA014172, BGIOSGA014189, BGIOSGA014201, BGIOSGA014202, BGIOSGA014298, BGIOSGA014308, BGIOSGA014316, BGIOSGA014341, BGIOSGA014392, BGIOSGA014470, BGIOSGA014476, BGIOSGA014485, BGIOSGA014529, BGIOSGA014560, BGIOSGA014588, BGIOSGA014613, BGIOSGA014667, BGIOSGA014725,
BGIOSGA014728, BGIOSGA014741, BGIOSGA014754, BGIOSGA014759, BGIOSGA014803, BGIOSGA014815, BGIOSGA014832, BGIOSGA014849, BGIOSGA014900, BGIOSGA014957, BGIOSGA014972, BGIOSGA015007, BGIOSGA015009, BGIOSGA015015, BGIOSGA015083, BGIOSGA015137, BGIOSGA015142, BGIOSGA015183, BGIOSGA015192, BGIOSGA015193, BGIOSGA015199, BGIOSGA015211, BGIOSGA015254, BGIOSGA015330, BGIOSGA015354,
BGIOSGA015429, BGIOSGA015430, BGIOSGA015446, BGIOSGA015463, BGIOSGA015467, BGIOSGA015488, BGIOSGA015562, BGIOSGA015568, BGIOSGA015611, BGIOSGA015628, BGIOSGA015648, BGIOSGA015716, BGIOSGA015818, BGIOSGA015858, BGIOSGA015931, BGIOSGA015953, BGIOSGA015957, BGIOSGA016010, BGIOSGA016021, BGIOSGA016129, BGIOSGA016182, BGIOSGA016206, BGIOSGA016214, BGIOSGA016270, BGIOSGA016314,
BGIOSGA016319, BGIOSGA016336, BGIOSGA016339, BGIOSGA016349, BGIOSGA016353, BGIOSGA016354, BGIOSGA016355, BGIOSGA016362, BGIOSGA016365, BGIOSGA016384, BGIOSGA016432, BGIOSGA016437, BGIOSGA016459, BGIOSGA016480, BGIOSGA016507, BGIOSGA016528, BGIOSGA016561, BGIOSGA016568, BGIOSGA016609, BGIOSGA016617, BGIOSGA016654, BGIOSGA016694, BGIOSGA016710, BGIOSGA016744, BGIOSGA016745,
BGIOSGA016747, BGIOSGA016828, BGIOSGA016852, BGIOSGA016853, BGIOSGA016855, BGIOSGA016866, BGIOSGA016978, BGIOSGA017069, BGIOSGA017070, BGIOSGA017072, BGIOSGA017074, BGIOSGA017114, BGIOSGA017232, BGIOSGA017236, BGIOSGA017239, BGIOSGA017272, BGIOSGA017301, BGIOSGA017335, BGIOSGA017337, BGIOSGA017341, BGIOSGA017353, BGIOSGA017354, BGIOSGA017355, BGIOSGA017361, BGIOSGA017365,
BGIOSGA017407, BGIOSGA017426, BGIOSGA017473, BGIOSGA017524, BGIOSGA017561, BGIOSGA017597, BGIOSGA017615, BGIOSGA017644, BGIOSGA017653, BGIOSGA017685, BGIOSGA017714, BGIOSGA017717, BGIOSGA017747, BGIOSGA017769, BGIOSGA017773, BGIOSGA017779, BGIOSGA017850, BGIOSGA017876, BGIOSGA017878, BGIOSGA017889, BGIOSGA017890, BGIOSGA017903, BGIOSGA017916, BGIOSGA017919, BGIOSGA017924,
BGIOSGA017925, BGIOSGA017943, BGIOSGA017993, BGIOSGA018003, BGIOSGA018005, BGIOSGA018008, BGIOSGA018018, BGIOSGA018022, BGIOSGA018028, BGIOSGA018036, BGIOSGA018048, BGIOSGA018059, BGIOSGA018102, BGIOSGA018153, BGIOSGA018216, BGIOSGA018221, BGIOSGA018250, BGIOSGA018301, BGIOSGA018306, BGIOSGA018326, BGIOSGA018332, BGIOSGA018343, BGIOSGA018368, BGIOSGA018416, BGIOSGA018427,
BGIOSGA018443, BGIOSGA018454, BGIOSGA018457, BGIOSGA018460, BGIOSGA018524, BGIOSGA018525, BGIOSGA018556, BGIOSGA018560, BGIOSGA018565, BGIOSGA018575, BGIOSGA018635, BGIOSGA018652, BGIOSGA018654, BGIOSGA018677, BGIOSGA018678, BGIOSGA018692, BGIOSGA018751, BGIOSGA018849, BGIOSGA018860, BGIOSGA018926, BGIOSGA018931, BGIOSGA018947, BGIOSGA018952, BGIOSGA018955, BGIOSGA018958,
BGIOSGA018985, BGIOSGA019038, BGIOSGA019046, BGIOSGA019048, BGIOSGA019049, BGIOSGA019058, BGIOSGA019063, BGIOSGA019066, BGIOSGA019071, BGIOSGA019078, BGIOSGA019114, BGIOSGA019189, BGIOSGA019233, BGIOSGA019239, BGIOSGA019294, BGIOSGA019324, BGIOSGA019327, BGIOSGA019328, BGIOSGA019350, BGIOSGA019355, BGIOSGA019416, BGIOSGA019436, BGIOSGA019602, BGIOSGA019604, BGIOSGA019607,
BGIOSGA019610, BGIOSGA019646, BGIOSGA019657, BGIOSGA019659, BGIOSGA019685, BGIOSGA019695, BGIOSGA019781, BGIOSGA019793, BGIOSGA019822, BGIOSGA019829, BGIOSGA019832, BGIOSGA019856, BGIOSGA019894, BGIOSGA019897, BGIOSGA019898, BGIOSGA019906, BGIOSGA019929, BGIOSGA019934, BGIOSGA019965, BGIOSGA019966, BGIOSGA019989, BGIOSGA019998, BGIOSGA019999, BGIOSGA020017, BGIOSGA020020,
BGIOSGA020023, BGIOSGA020024, BGIOSGA020029, BGIOSGA020033, BGIOSGA020042, BGIOSGA020065, BGIOSGA020070, BGIOSGA020089, BGIOSGA020096, BGIOSGA020099, BGIOSGA020114, BGIOSGA020117, BGIOSGA020122, BGIOSGA020129, BGIOSGA020143, BGIOSGA020147, BGIOSGA020185, BGIOSGA020196, BGIOSGA020199, BGIOSGA020207, BGIOSGA020236, BGIOSGA020250, BGIOSGA020278, BGIOSGA020290, BGIOSGA020320,
BGIOSGA020341, BGIOSGA020360, BGIOSGA020368, BGIOSGA020379, BGIOSGA020380, BGIOSGA020383, BGIOSGA020384, BGIOSGA020406, BGIOSGA020413, BGIOSGA020435, BGIOSGA020448, BGIOSGA020455, BGIOSGA020487, BGIOSGA020502, BGIOSGA020527, BGIOSGA020587, BGIOSGA020605, BGIOSGA020608, BGIOSGA020625, BGIOSGA020629, BGIOSGA020633, BGIOSGA020729, BGIOSGA020738, BGIOSGA020743, BGIOSGA020757,
BGIOSGA020760, BGIOSGA020761, BGIOSGA020774, BGIOSGA020779, BGIOSGA020784, BGIOSGA020785, BGIOSGA020814, BGIOSGA020824, BGIOSGA020841, BGIOSGA020847, BGIOSGA020931, BGIOSGA020957, BGIOSGA020966, BGIOSGA021006, BGIOSGA021036, BGIOSGA021040, BGIOSGA021052, BGIOSGA021157, BGIOSGA021163, BGIOSGA021182, BGIOSGA021188, BGIOSGA021276, BGIOSGA021312, BGIOSGA021387, BGIOSGA021400,
BGIOSGA021465, BGIOSGA021488, BGIOSGA021495, BGIOSGA021533, BGIOSGA021539, BGIOSGA021545, BGIOSGA021571, BGIOSGA021592, BGIOSGA021624, BGIOSGA021647, BGIOSGA021654, BGIOSGA021660, BGIOSGA021662, BGIOSGA021688, BGIOSGA021694, BGIOSGA021699, BGIOSGA021715, BGIOSGA021729, BGIOSGA021762, BGIOSGA021764, BGIOSGA021787, BGIOSGA021806, BGIOSGA021846, BGIOSGA021876, BGIOSGA021889,
BGIOSGA021895, BGIOSGA021975, BGIOSGA021977, BGIOSGA021979, BGIOSGA021988, BGIOSGA022026, BGIOSGA022050, BGIOSGA022058, BGIOSGA022080, BGIOSGA022120, BGIOSGA022125, BGIOSGA022209, BGIOSGA022235, BGIOSGA022261, BGIOSGA022263, BGIOSGA022272, BGIOSGA022282, BGIOSGA022328, BGIOSGA022341, BGIOSGA022343, BGIOSGA022359, BGIOSGA022399, BGIOSGA022427, BGIOSGA022433, BGIOSGA022473,
BGIOSGA022474, BGIOSGA022528, BGIOSGA022529, BGIOSGA022532, BGIOSGA022538, BGIOSGA022548, BGIOSGA022586, BGIOSGA022600, BGIOSGA022631, BGIOSGA022657, BGIOSGA022671, BGIOSGA022674, BGIOSGA022684, BGIOSGA022703, BGIOSGA022743, BGIOSGA022779, BGIOSGA022818, BGIOSGA022876, BGIOSGA022955, BGIOSGA022972, BGIOSGA023032, BGIOSGA023073, BGIOSGA023086, BGIOSGA023103, BGIOSGA023116,
BGIOSGA023124, BGIOSGA023171, BGIOSGA023172, BGIOSGA023190, BGIOSGA023192, BGIOSGA023196, BGIOSGA023204, BGIOSGA023210, BGIOSGA023267, BGIOSGA023272, BGIOSGA023284, BGIOSGA023300, BGIOSGA023367, BGIOSGA023378, BGIOSGA023390, BGIOSGA023429, BGIOSGA023449, BGIOSGA023523, BGIOSGA023537, BGIOSGA023636, BGIOSGA023710, BGIOSGA023739, BGIOSGA023765, BGIOSGA023778, BGIOSGA023845,
BGIOSGA023855, BGIOSGA023877, BGIOSGA023884, BGIOSGA023924, BGIOSGA023931, BGIOSGA023958, BGIOSGA023966, BGIOSGA023968, BGIOSGA023981, BGIOSGA023994, BGIOSGA024072, BGIOSGA024106, BGIOSGA024108, BGIOSGA024113, BGIOSGA024171, BGIOSGA024173, BGIOSGA024185, BGIOSGA024194, BGIOSGA024213, BGIOSGA024220, BGIOSGA024225, BGIOSGA024229, BGIOSGA024241, BGIOSGA024276, BGIOSGA024286,
BGIOSGA024312, BGIOSGA024364, BGIOSGA024381, BGIOSGA024412, BGIOSGA024428, BGIOSGA024429, BGIOSGA024435, BGIOSGA024496, BGIOSGA024505, BGIOSGA024558, BGIOSGA024561, BGIOSGA024567, BGIOSGA024583, BGIOSGA024642, BGIOSGA024668, BGIOSGA024669, BGIOSGA024710, BGIOSGA024714, BGIOSGA024725, BGIOSGA024742, BGIOSGA024756, BGIOSGA024762, BGIOSGA024790, BGIOSGA024799, BGIOSGA024808,
BGIOSGA024814, BGIOSGA024867, BGIOSGA024902, BGIOSGA024907, BGIOSGA024909, BGIOSGA024911, BGIOSGA024927, BGIOSGA024928, BGIOSGA024936, BGIOSGA024961, BGIOSGA024981, BGIOSGA024993, BGIOSGA024996, BGIOSGA025031, BGIOSGA025039, BGIOSGA025074, BGIOSGA025102, BGIOSGA025127, BGIOSGA025164, BGIOSGA025199, BGIOSGA025229, BGIOSGA025242, BGIOSGA025284, BGIOSGA025300, BGIOSGA025301,
BGIOSGA025320, BGIOSGA025326, BGIOSGA025352, BGIOSGA025354, BGIOSGA025382, BGIOSGA025421, BGIOSGA025435, BGIOSGA025439, BGIOSGA025452, BGIOSGA025474, BGIOSGA025490, BGIOSGA025493, BGIOSGA025508, BGIOSGA025570, BGIOSGA025590, BGIOSGA025600, BGIOSGA025624, BGIOSGA025639, BGIOSGA025663, BGIOSGA025693, BGIOSGA025694, BGIOSGA025719, BGIOSGA025720, BGIOSGA025741, BGIOSGA025754,
BGIOSGA025805, BGIOSGA025856, BGIOSGA025869, BGIOSGA025875, BGIOSGA025878, BGIOSGA025900, BGIOSGA025935, BGIOSGA025941, BGIOSGA025993, BGIOSGA026003, BGIOSGA026042, BGIOSGA026048, BGIOSGA026055, BGIOSGA026083, BGIOSGA026097, BGIOSGA026108, BGIOSGA026122, BGIOSGA026147, BGIOSGA026158, BGIOSGA026185, BGIOSGA026224, BGIOSGA026317, BGIOSGA026347, BGIOSGA026368, BGIOSGA026396,
BGIOSGA026441, BGIOSGA026499, BGIOSGA026524, BGIOSGA026541, BGIOSGA026548, BGIOSGA026606, BGIOSGA026618, BGIOSGA026619, BGIOSGA026625, BGIOSGA026627, BGIOSGA026650, BGIOSGA026653, BGIOSGA026691, BGIOSGA026697, BGIOSGA026732, BGIOSGA026770, BGIOSGA026799, BGIOSGA026855, BGIOSGA026913, BGIOSGA026952, BGIOSGA026977, BGIOSGA026993, BGIOSGA027020, BGIOSGA027038, BGIOSGA027059,
BGIOSGA027081, BGIOSGA027095, BGIOSGA027107, BGIOSGA027168, BGIOSGA027200, BGIOSGA027212, BGIOSGA027248, BGIOSGA027250, BGIOSGA027267, BGIOSGA027300, BGIOSGA027328, BGIOSGA027388, BGIOSGA027401, BGIOSGA027446, BGIOSGA027513, BGIOSGA027517, BGIOSGA027529, BGIOSGA027562, BGIOSGA027625, BGIOSGA027632, BGIOSGA027635, BGIOSGA027647, BGIOSGA027651, BGIOSGA027668, BGIOSGA027691,
BGIOSGA027699, BGIOSGA027702, BGIOSGA027708, BGIOSGA027717, BGIOSGA027740, BGIOSGA027770, BGIOSGA027783, BGIOSGA027802, BGIOSGA027803, BGIOSGA027812, BGIOSGA027851, BGIOSGA027875, BGIOSGA027889, BGIOSGA027917, BGIOSGA027940, BGIOSGA027949, BGIOSGA027969, BGIOSGA027971, BGIOSGA027991, BGIOSGA027995, BGIOSGA028008, BGIOSGA028020, BGIOSGA028035, BGIOSGA028049, BGIOSGA028083,
BGIOSGA028122, BGIOSGA028125, BGIOSGA028130, BGIOSGA028132, BGIOSGA028147, BGIOSGA028201, BGIOSGA028231, BGIOSGA028236, BGIOSGA028267, BGIOSGA028270, BGIOSGA028273, BGIOSGA028319, BGIOSGA028320, BGIOSGA028371, BGIOSGA028373, BGIOSGA028374, BGIOSGA028385, BGIOSGA028431, BGIOSGA028440, BGIOSGA028483, BGIOSGA028505, BGIOSGA028526, BGIOSGA028550, BGIOSGA028551, BGIOSGA028583,
BGIOSGA028617, BGIOSGA028649, BGIOSGA028653, BGIOSGA028725, BGIOSGA028735, BGIOSGA028738, BGIOSGA028742, BGIOSGA028776, BGIOSGA028797, BGIOSGA028802, BGIOSGA028826, BGIOSGA028828, BGIOSGA028889, BGIOSGA028916, BGIOSGA028936, BGIOSGA028951, BGIOSGA028961, BGIOSGA029003, BGIOSGA029014, BGIOSGA029028, BGIOSGA029037, BGIOSGA029047, BGIOSGA029048, BGIOSGA029074, BGIOSGA029111,
BGIOSGA029115, BGIOSGA029169, BGIOSGA029189, BGIOSGA029193, BGIOSGA029209, BGIOSGA029226, BGIOSGA029302, BGIOSGA029303, BGIOSGA029327, BGIOSGA029344, BGIOSGA029350, BGIOSGA029356, BGIOSGA029377, BGIOSGA029381, BGIOSGA029394, BGIOSGA029398, BGIOSGA029406, BGIOSGA029414, BGIOSGA029416, BGIOSGA029420, BGIOSGA029426, BGIOSGA029436, BGIOSGA029466, BGIOSGA029517, BGIOSGA029537,
BGIOSGA029567, BGIOSGA029573, BGIOSGA029581, BGIOSGA029589, BGIOSGA029607, BGIOSGA029659, BGIOSGA029693, BGIOSGA029698, BGIOSGA029713, BGIOSGA029720, BGIOSGA029762, BGIOSGA029766, BGIOSGA029780, BGIOSGA029784, BGIOSGA029793, BGIOSGA029796, BGIOSGA029812, BGIOSGA029849, BGIOSGA029871, BGIOSGA029875, BGIOSGA029905, BGIOSGA029919, BGIOSGA029936, BGIOSGA029938, BGIOSGA029990,
BGIOSGA030042, BGIOSGA030049, BGIOSGA030050, BGIOSGA030089, BGIOSGA030189, BGIOSGA030239, BGIOSGA030243, BGIOSGA030248, BGIOSGA030283, BGIOSGA030364, BGIOSGA030402, BGIOSGA030423, BGIOSGA030434, BGIOSGA030441, BGIOSGA030444, BGIOSGA030476, BGIOSGA030480, BGIOSGA030489, BGIOSGA030495, BGIOSGA030588, BGIOSGA030602, BGIOSGA030631, BGIOSGA030632, BGIOSGA030634, BGIOSGA030647,
BGIOSGA030653, BGIOSGA030667, BGIOSGA030685, BGIOSGA030754, BGIOSGA030759, BGIOSGA030767, BGIOSGA030781, BGIOSGA030785, BGIOSGA030794, BGIOSGA030812, BGIOSGA030831, BGIOSGA030832, BGIOSGA030835, BGIOSGA030858, BGIOSGA030874, BGIOSGA030893, BGIOSGA030899, BGIOSGA030940, BGIOSGA030955, BGIOSGA031013, BGIOSGA031024, BGIOSGA031042, BGIOSGA031060, BGIOSGA031073, BGIOSGA031077,
BGIOSGA031079, BGIOSGA031087, BGIOSGA031144, BGIOSGA031176, BGIOSGA031178, BGIOSGA031227, BGIOSGA031244, BGIOSGA031262, BGIOSGA031319, BGIOSGA031351, BGIOSGA031386, BGIOSGA031400, BGIOSGA031404, BGIOSGA031409, BGIOSGA031448, BGIOSGA031459, BGIOSGA031501, BGIOSGA031524, BGIOSGA031562, BGIOSGA031606, BGIOSGA031657, BGIOSGA031677, BGIOSGA031748, BGIOSGA031754, BGIOSGA031766,
BGIOSGA031768, BGIOSGA031817, BGIOSGA031818, BGIOSGA031820, BGIOSGA031839, BGIOSGA031891, BGIOSGA031892, BGIOSGA031899, BGIOSGA031934, BGIOSGA032002, BGIOSGA032010, BGIOSGA032052, BGIOSGA032113, BGIOSGA032131, BGIOSGA032145, BGIOSGA032181, BGIOSGA032241, BGIOSGA032257, BGIOSGA032263, BGIOSGA032288, BGIOSGA032300, BGIOSGA032303, BGIOSGA032304, BGIOSGA032330, BGIOSGA032377,
BGIOSGA032456, BGIOSGA032462, BGIOSGA032465, BGIOSGA032508, BGIOSGA032594, BGIOSGA032598, BGIOSGA032629, BGIOSGA032635, BGIOSGA032638, BGIOSGA032800, BGIOSGA032850, BGIOSGA032858, BGIOSGA032884, BGIOSGA032885, BGIOSGA032935, BGIOSGA032987, BGIOSGA033031, BGIOSGA033032, BGIOSGA033116, BGIOSGA033134, BGIOSGA033141, BGIOSGA033142, BGIOSGA033161, BGIOSGA033162, BGIOSGA033173,
BGIOSGA033187, BGIOSGA033188, BGIOSGA033189, BGIOSGA033216, BGIOSGA033253, BGIOSGA033256, BGIOSGA033285, BGIOSGA033352, BGIOSGA033355, BGIOSGA033391, BGIOSGA033395, BGIOSGA033403, BGIOSGA033410, BGIOSGA033423, BGIOSGA033425, BGIOSGA033436, BGIOSGA033440, BGIOSGA033443, BGIOSGA033448, BGIOSGA033456, BGIOSGA033480, BGIOSGA033486, BGIOSGA033487, BGIOSGA033488, BGIOSGA033609,
BGIOSGA033630, BGIOSGA033644, BGIOSGA033646, BGIOSGA033663, BGIOSGA033701, BGIOSGA033719, BGIOSGA033737, BGIOSGA033741, BGIOSGA033786, BGIOSGA033816, BGIOSGA033828, BGIOSGA033829, BGIOSGA033847, BGIOSGA033851, BGIOSGA033857, BGIOSGA033860, BGIOSGA033871, BGIOSGA033872, BGIOSGA033904, BGIOSGA033907, BGIOSGA033940, BGIOSGA034017, BGIOSGA034042, BGIOSGA034043, BGIOSGA034076,
BGIOSGA034104, BGIOSGA034112, BGIOSGA034119, BGIOSGA034164, BGIOSGA034173, BGIOSGA034180, BGIOSGA034204, BGIOSGA034216, BGIOSGA034217, BGIOSGA034218, BGIOSGA034246, BGIOSGA034267, BGIOSGA034269, BGIOSGA034282, BGIOSGA034285, BGIOSGA034348, BGIOSGA034354, BGIOSGA034376, BGIOSGA034410, BGIOSGA034420, BGIOSGA034458, BGIOSGA034466, BGIOSGA034476, BGIOSGA034527, BGIOSGA034534,
BGIOSGA034590, BGIOSGA034608, BGIOSGA034693, BGIOSGA034763, BGIOSGA034777, BGIOSGA034791, BGIOSGA034805, BGIOSGA034837, BGIOSGA034845, BGIOSGA034906, BGIOSGA034931, BGIOSGA034934, BGIOSGA034938, BGIOSGA034993, BGIOSGA035002, BGIOSGA035084, BGIOSGA035145, BGIOSGA035196, BGIOSGA035208, BGIOSGA035244, BGIOSGA035249, BGIOSGA035253, BGIOSGA035270, BGIOSGA035284, BGIOSGA035306,
BGIOSGA035316, BGIOSGA035356, BGIOSGA035362, BGIOSGA035367, BGIOSGA035370, BGIOSGA035371, BGIOSGA035404, BGIOSGA035414, BGIOSGA035419, BGIOSGA035423, BGIOSGA035427, BGIOSGA035434, BGIOSGA035514, BGIOSGA035520, BGIOSGA035538, BGIOSGA035561, BGIOSGA035611, BGIOSGA035647, BGIOSGA035658, BGIOSGA035669, BGIOSGA035681, BGIOSGA035699, BGIOSGA035700, BGIOSGA035772, BGIOSGA035782,
BGIOSGA035799, BGIOSGA035809, BGIOSGA035813, BGIOSGA035814, BGIOSGA035835, BGIOSGA035852, BGIOSGA035859, BGIOSGA035892, BGIOSGA035896, BGIOSGA035916, BGIOSGA035918, BGIOSGA035920, BGIOSGA035927, BGIOSGA035988, BGIOSGA035989, BGIOSGA036027, BGIOSGA036054, BGIOSGA036075, BGIOSGA036094, BGIOSGA036100, BGIOSGA036140, BGIOSGA036147, BGIOSGA036149, BGIOSGA036154, BGIOSGA036172,
BGIOSGA036234, BGIOSGA036246, BGIOSGA036270, BGIOSGA036378, BGIOSGA036475, BGIOSGA036506, BGIOSGA036569, BGIOSGA036572, BGIOSGA036596, BGIOSGA036736, BGIOSGA036793, BGIOSGA036834, BGIOSGA036837, BGIOSGA036936, BGIOSGA036983, BGIOSGA036999, BGIOSGA037021, BGIOSGA037022, BGIOSGA037029, BGIOSGA037034, BGIOSGA037036, BGIOSGA037112, BGIOSGA037138, BGIOSGA037183, BGIOSGA037188,
BGIOSGA037190, BGIOSGA037191, BGIOSGA037205, BGIOSGA037214, BGIOSGA037246, BGIOSGA037284, BGIOSGA037289, BGIOSGA037340, BGIOSGA037389, BGIOSGA037416, BGIOSGA037430, BGIOSGA037432, BGIOSGA037444, BGIOSGA037445, BGIOSGA037455, BGIOSGA037504, BGIOSGA037512, BGIOSGA037513, BGIOSGA037515, BGIOSGA037516, BGIOSGA037528, BGIOSGA037593, BGIOSGA037609, BGIOSGA037614, BGIOSGA037616,
BGIOSGA037618, BGIOSGA037625, BGIOSGA037648, BGIOSGA037649, BGIOSGA037671, BGIOSGA037672, BGIOSGA037676, BGIOSGA037678, BGIOSGA037680, BGIOSGA037683, BGIOSGA037710, BGIOSGA037712, BGIOSGA037736, BGIOSGA037737, BGIOSGA037741, BGIOSGA037742, BGIOSGA037784, BGIOSGA037785, BGIOSGA037802, BGIOSGA037816, BGIOSGA037819, BGIOSGA037827, BGIOSGA037849, BGIOSGA037857, BGIOSGA037903,
BGIOSGA037924, BGIOSGA037989, BGIOSGA037998, BGIOSGA038246, BGIOSGA038384, BGIOSGA038405, BGIOSGA038460, BGIOSGA038491, BGIOSGA038517, BGIOSGA038562, BGIOSGA038659, BGIOSGA038774, BGIOSGA038893, BGIOSGA039052, BGIOSGA039136, BGIOSGA039617, BGIOSGA039887, BGIOSGA040334, BGIOSGA040511, BGIOSGA040517, BGIOSGA040575, BGIOSGA040634, BGIOSGA040642, BGIOSGA040695, BGIOSGA040715
